A KEGG organism pathway
Organism: Kluyvera ascorbata (Prokaryotes > Bacteria > Enterobacteria > Kluyvera)
Derived from the reference map by orthology, which does not show that the pathway is active here.

[Reaction sequence 1]
Step 1: UDP-N-acetyl-alpha-D-glucosamine => UDP-3-O-(3-hydroxytetradecanoyl)-N-acetylglucosamine. (3R)-3-Hydroxytetradecanoyl-[acyl-carrier protein] + UDP-N-acetyl-alpha-D-glucosamine <=> Acyl-carrier protein + UDP-3-O-(3-hydroxytetradecanoyl)-N-acetylglucosamine (R04567, EC 2.3.1.129). Catalysed by UDP-N-acetylglucosamine acyltransferase: lpxA (KATP_36940).
Step 2: UDP-3-O-(3-hydroxytetradecanoyl)-N-acetylglucosamine => UDP-3-O-(3-hydroxytetradecanoyl)-D-glucosamine. UDP-3-O-(3-hydroxytetradecanoyl)-N-acetylglucosamine + H2O <=> UDP-3-O-(3-hydroxytetradecanoyl)-D-glucosamine + Acetate (R04587, EC 3.5.1.108). Catalysed by UDP-3-O-[3-hydroxymyristoyl] N-acetylglucosamine deacetylase: lpxC (KATP_37800).
Step 3: UDP-3-O-(3-hydroxytetradecanoyl)-D-glucosamine => UDP-2,3-bis(3-hydroxytetradecanoyl)glucosamine. UDP-3-O-(3-hydroxytetradecanoyl)-D-glucosamine + (3R)-3-Hydroxytetradecanoyl-[acyl-carrier protein] <=> UDP-2,3-bis(3-hydroxytetradecanoyl)glucosamine + Acyl-carrier protein (R04550, EC 2.3.1.191). Catalysed by UDP-3-O-[3-hydroxymyristoyl] glucosamine N-acyltransferase: lpxD (KATP_36960).
Step 4: UDP-2,3-bis(3-hydroxytetradecanoyl)glucosamine => Lipid X. UDP-2,3-bis(3-hydroxytetradecanoyl)glucosamine + H2O <=> UMP + Lipid X (R04549, EC 3.6.1.54). Catalysed by UDP-2,3-diacylglucosamine hydrolase: lpxH (KATP_33240).
Step 5: UDP-2,3-bis(3-hydroxytetradecanoyl)glucosamine + Lipid X => Lipid A disaccharide. UDP-2,3-bis(3-hydroxytetradecanoyl)glucosamine + Lipid X <=> UDP + Lipid A disaccharide (R04606, EC 2.4.1.182). Catalysed by lipid-A-disaccharide synthase: lpxB (KATP_36930).
Step 6: Lipid A disaccharide => 2,3,2'3'-Tetrakis(3-hydroxytetradecanoyl)-D-glucosaminyl-1,6-beta-D-glucosamine 1,4'-bisphosphate. ATP + Lipid A disaccharide <=> ADP + 2,3,2'3'-Tetrakis(3-hydroxytetradecanoyl)-D-glucosaminyl-1,6-beta-D-glucosamine 1,4'-bisphosphate (R04657, EC 2.7.1.130). Catalysed by tetraacyldisaccharide 4'-kinase: lpxK (KATP_29940).
Step 7: 2,3,2'3'-Tetrakis(3-hydroxytetradecanoyl)-D-glucosaminyl-1,6-beta-D-glucosamine 1,4'-bisphosphate => 3-Deoxy-D-manno-octulosonyl-lipid IV(A). 2,3,2'3'-Tetrakis(3-hydroxytetradecanoyl)-D-glucosaminyl-1,6-beta-D-glucosamine 1,4'-bisphosphate + CMP-3-deoxy-D-manno-octulosonate <=> 3-Deoxy-D-manno-octulosonyl-lipid IV(A) + CMP (R04658, EC 2.4.99.12). Catalysed by 3-deoxy-D-manno-octulosonic-acid transferase: KATP_01320.
Step 8: 3-Deoxy-D-manno-octulosonyl-lipid IV(A) => KDO2-lipid IVA. 3-Deoxy-D-manno-octulosonyl-lipid IV(A) + CMP-3-deoxy-D-manno-octulosonate <=> KDO2-lipid IVA + CMP (R05074, EC 2.4.99.13). Catalysed by 3-deoxy-D-manno-octulosonic-acid transferase: KATP_01320.
Step 9: KDO2-lipid IVA => Lauroyl-KDO2-lipid IV(A). Dodecanoyl-[acyl-carrier protein] + KDO2-lipid IVA <=> Lauroyl-KDO2-lipid IV(A) + Acyl-carrier protein (R05146, EC 2.3.1.241). Catalysed by Kdo2-lipid IVA lauroyltransferase/acyltransferase: lpxL (KATP_28280).
Step 10: Lauroyl-KDO2-lipid IV(A) => KDO2-lipid A. Tetradecanoyl-[acp] + Lauroyl-KDO2-lipid IV(A) <=> KDO2-lipid A + Acyl-carrier protein (R05075, EC 2.3.1.243). Catalysed by lauroyl-Kdo2-lipid IVA myristoyltransferase: lpxM (KATP_17640).

[Further reactions]
  1-Dephospho-KDO2-lipid A => 1-PEtN-KDO2-lipid A. Phosphatidylethanolamine + 1-Dephospho-KDO2-lipid A <=> Diacylglycerol + 1-PEtN-KDO2-lipid A (R12202, EC 2.7.8.43). Catalysed by lipid A ethanolaminephosphotransferase: KATP_31260.
  Undecaprenyl phosphate alpha-L-Ara4N + 2,3,2'3'-Tetrakis(3-hydroxytetradecanoyl)-D-glucosaminyl-1,6-beta-D-glucosamine 1,4'-bisphosphate => Lipid IIA. Undecaprenyl phosphate alpha-L-Ara4N + 2,3,2'3'-Tetrakis(3-hydroxytetradecanoyl)-D-glucosaminyl-1,6-beta-D-glucosamine 1,4'-bisphosphate <=> Lipid IIA + di-trans,poly-cis-Undecaprenyl phosphate (R09773, EC 2.4.2.43). Catalysed by 4-amino-4-deoxy-L-arabinose transferase: arnT (KATP_02620).
  Lipid IIA => Lipid IIB. Palmitoylphosphatidylcholine + Lipid IIA <=> 2-Acyl-sn-glycero-3-phosphocholine + Lipid IIB (R12206, EC 2.3.1.251). Catalysed by lipid IVA palmitoyltransferase: pagP_1 (KATP_32490), pagP_2 (KATP_47230).
  2,3,2'3'-Tetrakis(3-hydroxytetradecanoyl)-D-glucosaminyl-1,6-beta-D-glucosamine 1,4'-bisphosphate => Lipid IVB. Palmitoylphosphatidylcholine + 2,3,2'3'-Tetrakis(3-hydroxytetradecanoyl)-D-glucosaminyl-1,6-beta-D-glucosamine 1,4'-bisphosphate <=> 2-Acyl-sn-glycero-3-phosphocholine + Lipid IVB (R12187, EC 2.3.1.251). Catalysed by lipid IVA palmitoyltransferase: pagP_1, pagP_2.
  Undecaprenyl phosphate alpha-L-Ara4N + Lipid IVB => Lipid IIB. Undecaprenyl phosphate alpha-L-Ara4N + Lipid IVB <=> Lipid IIB + di-trans,poly-cis-Undecaprenyl phosphate (R12207, EC 2.4.2.43). Catalysed by 4-amino-4-deoxy-L-arabinose transferase: arnT.
  Deacyl-lipid IVA => Deacyl-lipid IVB. Palmitoylphosphatidylcholine + Deacyl-lipid IVA <=> 2-Acyl-sn-glycero-3-phosphocholine + Deacyl-lipid IVB (R12200, EC 2.3.1.251). Catalysed by lipid IVA palmitoyltransferase: pagP_1, pagP_2.
  KDO2-lipid IVA => (9Z)-Hexadec-9-enoyl-KDO2-lipid IV(A). Hexadecenoyl-[acyl-carrier protein] + KDO2-lipid IVA <=> (9Z)-Hexadec-9-enoyl-KDO2-lipid IV(A) + Acyl-carrier protein (R10906, EC 2.3.1.242). Catalysed by KDO2-lipid IV(A) palmitoleoyltransferase: lpxP (KATP_17780).
  (9Z)-Hexadec-9-enoyl-KDO2-lipid IV(A) => Palmitoleoyl-myristoyl-KDO2-lipid A. Tetradecanoyl-[acp] + (9Z)-Hexadec-9-enoyl-KDO2-lipid IV(A) <=> Palmitoleoyl-myristoyl-KDO2-lipid A + Acyl-carrier protein (R12197, EC 2.3.1.243). Catalysed by lauroyl-Kdo2-lipid IVA myristoyltransferase: lpxM.
  Undecaprenyl phosphate alpha-L-Ara4N + KDO2-lipid A => alpha-Kdo-(2->4)-alpha-Kdo-(2->6)-[4-P-L-Ara4N]-lipid A. KDO2-lipid A + Undecaprenyl phosphate alpha-L-Ara4N <=> alpha-Kdo-(2->4)-alpha-Kdo-(2->6)-[4-P-L-Ara4N]-lipid A + di-trans,poly-cis-Undecaprenyl phosphate (R09781, EC 2.4.2.43). Catalysed by 4-amino-4-deoxy-L-arabinose transferase: arnT.
  KDO2-lipid A => KDO2-lipid A 1-diphosphate. di-trans,poly-cis-Undecaprenyl diphosphate + KDO2-lipid A <=> di-trans,poly-cis-Undecaprenyl phosphate + KDO2-lipid A 1-diphosphate (R11186, EC 2.7.4.29). Catalysed by Kdo2-lipid A phosphotransferase: lpxT (KATP_14750).
  KDO2-lipid A => PEtN-KDO2-lipid A. Phosphatidylethanolamine + KDO2-lipid A <=> 1,2-Diacyl-sn-glycerol + PEtN-KDO2-lipid A (R11204, EC 2.7.8.42). Catalysed by KDO II ethanolaminephosphotransferase: KATP_02060.
  KDO2-lipid A => KDO2-lipid A 1-(2-aminoethyl diphosphate). Phosphatidylethanolamine + KDO2-lipid A <=> Diacylglycerol + KDO2-lipid A 1-(2-aminoethyl diphosphate) (R11555, EC 2.7.8.43). Catalysed by lipid A ethanolaminephosphotransferase: KATP_31260.
  KDO2-lipid A 1-(2-aminoethyl diphosphate) => KDO2-lipid A 1,4'-bis(2-aminoethyl diphosphate). Phosphatidylethanolamine + KDO2-lipid A 1-(2-aminoethyl diphosphate) <=> Diacylglycerol + KDO2-lipid A 1,4'-bis(2-aminoethyl diphosphate) (R11557, EC 2.7.8.43). Catalysed by lipid A ethanolaminephosphotransferase: KATP_31260.
  KDO2-lipid A => (S)-2-Hydroxymyristate-modified lipid A. KDO2-lipid A + 2-Oxoglutarate + Oxygen <=> (S)-2-Hydroxymyristate-modified lipid A + Succinate + CO2 (R12210, EC 1.14.11.-). Catalysed by beta-hydroxylase: KATP_10460.
  KDO2-lipid A => C16-KDO2-lipid A. Palmitoylphosphatidylcholine + KDO2-lipid A <=> 2-Acyl-sn-glycero-3-phosphocholine + C16-KDO2-lipid A (R12211, EC 2.3.1.251). Catalysed by lipid IVA palmitoyltransferase: pagP_1, pagP_2.
  Octadecanoyl-[acyl-carrier protein] + H. pylori KDO2-lipid IVA <=> Stearoyl-KDO2-lipid IVA + Acyl-carrier protein (R12193, EC 2.3.1.-). Catalysed by Kdo2-lipid IVA lauroyltransferase/acyltransferase: lpxL.
  3-Deoxy-D-manno-octulosonyl-lipid IV(A) + CMP-3-deoxy-D-manno-octulosonate <=> Di[3-deoxy-D-manno-octulosonyl]-lipid IV(A) + CMP (R06285, EC 2.4.99.13). Catalysed by 3-deoxy-D-manno-octulosonic-acid transferase: KATP_01320.

[Other genes on the map]
  waaC (KATP_01390): ADP-heptose--LPS heptosyltransferase [K02841; EC 2.4.99.23]
  KATP_01400: ADP-heptose--LPS heptosyltransferase [K02843; EC 2.4.99.24]
  waaP (KATP_01350): lipopolysaccharide core heptose(I) kinase [K02848; EC 2.7.1.235]
  KATP_01190: phosphoethanolamine transferase CptA [K19353; EC 2.7.8.-]
  KATP_01330: lipopolysaccharide core heptosyltransferase RfaQ [K02849; EC 2.4.99.25]
  yibD (KATP_01450): glycosyltransferase [K19354; EC 2.4.1.-]
  KATP_01440: hypothetical protein [K02850; EC 2.7.1.-]
  rfaG (KATP_01340): lipopolysaccharide core biosynthesis protein RfaG [K02844; EC 2.4.1.-]

Name of this pathway: Lipopolysaccharide biosynthesis - Kluyvera ascorbata
KEGG pathway kas00540
Class: Metabolism > Glycan biosynthesis and metabolism

[Modules complete in this genome]
  KDO2-lipid A biosynthesis, Raetz pathway, LpxL-LpxM type (M00060)
